# Biosynthesis of various plant secondary metabolites - Sphingomonas abietis
KEGG pathway sabi00999
Organism: Sphingomonas abietis (Prokaryotes > Bacteria > Alphaproteobacteria > Sphingomonas)
The steps and any description are KEGG's general ones. This genome's genes are matched to them by orthology.
Class: Metabolism > Biosynthesis of other secondary metabolites

## Reactions
  L-Methionine => S-Adenosyl-L-methionine. Orthophosphate + Diphosphate + S-Adenosyl-L-methionine <=> ATP + L-Methionine + H2O (R00177, EC 2.5.1.6). Catalysed by S-adenosylmethionine synthetase: metK (PBT88_17205).
  cis-beta-D-Glucosyl-2-hydroxycinnamate => cis-2-Hydroxycinnamate. cis-beta-D-Glucosyl-2-hydroxycinnamate + H2O <=> cis-2-Hydroxycinnamate + D-Glucose (R04998, EC 3.2.1.21). Catalysed by beta-glucosidase: bglX (PBT88_01350), PBT88_03240, PBT88_11765, PBT88_13540, PBT88_13940, PBT88_17575, PBT88_17600; beta-glucosidase: PBT88_06270.
  3-Dehydroshikimate => 3,5-Dehydroshikimate. 3-Dehydroshikimate + NADP+ <=> 3,5-Dehydroshikimate + NADPH + H+ (R12885, EC 1.1.1.25). Catalysed by shikimate dehydrogenase: aroE (PBT88_00060).
